Pyrimidine degradation in Candidatus Hydrogenisulfobacillus filiaventi

Genome GCA_902809825.1 (Clostridia); 4 of 7 orthologous groups present.

- PncA, Ureidoacrylate amidohydrolase (COG1335; EC 3.5.1.110): R50_2251 (CAB1129748.1, 207 aa), R50_2564 (CAB1130056.1, 192 aa)
- RidA, Enamine deaminase RidA (COG0251; EC 3.5.99.10): R50_1204 (CAB1128710.1, 155 aa)
- NfnB, Malonic semialdehyde reductase (COG0778; EC 1.1.1.298): R50_0294 (CAB1127800.1, 257 aa)
- RutF, NADH-flavin reductase (COG1853; EC 1.5.1.42): R50_1696 (CAB1129197.1, 159 aa)
Not found in this genome: SsuD (COG2141), YdfG (COG4221), UraA (COG2233)
